Peroxisomal fatty acid beta-oxidation in Mollisia scopiformis

Class: Lipid metabolism. Proteins placed by automatic annotation (unreviewed entries).

Member: acyl-CoA oxidase (EC 1.3.3.6). Genes: LY89DRAFT_615094 (A0A194XDZ4)
  a 2,3-saturated acyl-CoA + O2 = a (2E)-enoyl-CoA + H2O2 [RHEA:38959]
